L-methionine biosynthesis via de novo pathway in Camponotus floridanus

Class: Amino-acid biosynthesis. Proteins placed by automatic annotation (unreviewed entries).

Other members. Genes: EAG_05957 (E2AY57), EAG_05958 (E2AY58)
